Organism: Bifidobacterium choerinum. Proteins placed by automatic annotation (unreviewed entries).

Other members. Genes: BCHO_1375 (A0A087ADR0), BCHO_1186 (A0A087AEF4)

Pathway: phospholipid metabolism (lipid metabolism) in Bifidobacterium choerinum.
